Organism: Phyllostachys edulis
Source: MapMan bin assignment (PLAZA 5.0)

Genes assigned to this bin (3):
- PH02Gene02368
- PH02Gene03849
- PH02Gene43237

MapMan bin: Cell wall organisation > lignin > monolignol biosynthesis > p-coumaroyl shikimate/quinate 3'-hydroxylase (C3'H)
Identifier: 21.6.1.2
Parent bin: Cell wall organisation > lignin > monolignol biosynthesis
